Complex: Predicted complex ACTBL2-LRRC20-POTEF
Organism: Homo sapiens
Complex Portal accession: CPX-24359

Components:
- POTEF (POTE ankyrin domain family member F, UniProt A5A3E0)
- ACTBL2 (Beta-actin-like protein 2, UniProt Q562R1)
- LRRC20 (Leucine-rich repeat-containing protein 20, UniProt Q8TCA0)

hu.MAP: huMAP3_05737.1
Evidence: machine learning method evidence used in automatic assertion (ECO:0008004)